EMBL GEMs Spiroplasma litorale TN 1: genome-scale metabolic model of Spiroplasma litorale TN 1
Built automatically with CarveMe from the RefSeq genome (Machado et al. 2018, PMID 30192979).

The model has 685 reactions, 555 metabolites and 189 genes. Metabolites by compartment: cytosol 381, extracellular space 102, periplasm 72.
The model file names no subsystems; reactions are grouped by the subsystem or pathway that their identifiers have in BiGG, VMH, KEGG or MetaCyc, so a group may be only a fragment of its pathway.

Subsystems (reactions, genes):
- Exchange and demand reactions: 102, 0
- Transport: 64, 26
- Glycerophospholipid metabolism: 61, 6
- Transport, Inner Membrane: 53, 16
- Nucleotide Salvage Pathway: 51, 24
- Alternate Carbon Metabolism: 40, 28
- Cofactor and Prosthetic Group Biosynthesis: 38, 21
- Transport, extracellular: 25, 5
- Purine and Pyrimidine Biosynthesis: 24, 20
- Transport, Outer Membrane Porin: 15, 0
- Glycolysis / Gluconeogenesis: 15, 21
- Cell Envelope Biosynthesis: 12, 0
- Methionine Metabolism: 10, 7
- Pentose phosphate pathway: 10, 7
- Membrane Metabolism: 9, 0
- Membrane Lipid Metabolism: 8, 0
- Pyruvate metabolism: 8, 5
- Folate Metabolism: 8, 4
- Inorganic Ion Transport and Metabolism: 7, 2
- 4 hydroxyphenylacetate catabolism: 6, 2
- Reactions with no subsystem: 6, 2
- Fatty acid synthesis: 6, 0
- Pyrimidine metabolism: 6, 4
- Transport, Outer Membrane: 5, 0
- Aromatic Compound degradation: 5, 1
- Carbohydrates and related molecules: 5, 2
- Alanine and Aspartate Metabolism: 5, 3
- Cysteine Metabolism: 4, 2
- Arginine and proline metabolism: 4, 4
- Citric Acid Cycle: 4, 0
- Nucleotide Metabolism: 3, 3
- Butanoate metabolism: 3, 1
- Oxidative Phosphorylation: 3, 5
- Fatty Acid Metabolism: 3, 0
- Amino acids and related molecules: 3, 1
- Threonine and Lysine Metabolism: 3, 1
- Tyrosine metabolism: 2, 1
- Galactose metabolism: 2, 3
- Nucleotides: 2, 1
- Alternate Carbon and Nitrogen source, Amines and Polyamines Metabolism: 2, 1
- Glycerolipid Synthesis: 2, 1
- Folate biosynthesis: 2, 0
- Methylglyoxal Metabolism: 2, 0
- Biomass and maintenance functions: 2, 4
- TCA cycle: 2, 1
- Gluconeogenesis: 2, 0
- Valine, leucine, and isoleucine metabolism: 2, 1
- Purine metabolism (De novo): 1, 2
- Ubiquinone Biosynthesis: 1, 0
- Glycine, serine and threonine metabolism: 1, 1
- Other Amino Acid Metabolism: 1, 0
- Transport, ABC system: 1, 0
- Tetrahydrobiopterin: 1, 0
- Fructose and mannose metabolism: 1, 2
- Starch and sucrose metabolism: 1, 0
- Glutamate metabolism: 1, 1
- Putative Transporters: 1, 1
- Central Metabolism: 1, 0
- Amino Acid Metabolism: 1, 0
- NAD Metabolism: 1, 1
- Nicotinate and nicotinamide metabolism: 1, 1
- Purine metabolism: 1, 0
- Sulfur metabolism: 1, 0
- Homogentisate Pathway: 1, 0
- Anaplerotic Reactions: 1, 1
- Propanoate metabolism: 1, 0
- Respiration: 1, 0
- Nucleotides and nucleic acids: 1, 1
- Histidine metabolism: 1, 1
- Vitamin B6 metabolism: 1, 0
- ATP-driven transport: 1, 0
- Raffinose Metabolism: 1, 2
- PEP-dependent transporter: 1, 0
- Glycine and Serine Metabolism: 1, 1
- Glycogen and sucrose metabolism: 1, 0
- Oxidoreduction of electron transfer metabolites: 1, 0

Biomass reaction Biomass reaction: 0.000215957 10-Formyltetrahydrofolate + 0.497466 L-Alanine + 0.000215957 S-Adenosyl-L-methionine + 0.286451 L-Arginine + 0.233442 L-Asparagine + 0.233442 L-Aspartate + 52.4155 ATP + 0.00504062 Calcium + 0.00504062 Chloride + 0.000557809 Coenzyme A + 9.68419e-05 Co2+ + 0.129292 CTP + 0.000686609 Cu2+ + 0.0886878 L-Cysteine + 0.0253397 DATP + 0.0261638 DCTP + 0.0261638 DGTP + 0.0253397 DTTP + 0.000215957 Flavin adenine dinucleotide oxidized + 0.00650293 Fe2+ + 0.00756142 Fe3+ + 0.254849 L-Glutamine + 0.254849 L-Glutamate + 0.59329 Glycine + 0.208303 GTP + 47.0666 H2O + 0.0917461 L-Histidine + 0.281354 L-Isoleucine + 0.189029 Potassium + 0.436303 L-Leucine + 0.332324 L-Lysine + 0.148832 L-Methionine + 0.00840103 Magnesium + 0.000215957 5,10-Methylenetetrahydrofolate + 0.000669178 Mn2+ + 9.68419e-05 Menaquinol 8 + 0.00177318 Nicotinamide adenine dinucleotide + 0.000432883 Nicotinamide adenine dinucleotide phosphate + 0.179414 L-Phenylalanine + 0.214074 L-Proline + 0.000215957 Pyridoxal 5'-phosphate + 0.000215957 Riboflavin + 0.208977 L-Serine + 0.004201 Sulfate + 0.000215957 5,6,7,8-Tetrahydrofolate + 0.000215957 Thiamine diphosphate + 0.245675 L-Threonine + 0.0550478 L-Tryptophan + 0.133541 L-Tyrosine + 0.0968419 Undecaprenyl-diphospho-N-acetylmuramoyl-(N-acetylglucosamine)-L-ala-D-glu-meso-2,6-diaminopimeloyl-D-ala-D-ala + 0.139553 UTP + 0.409798 L-Valine + 0.000330231 Zinc => 52.2462 ADP + 52.2462 H+ + 52.242 Phosphate + 0.749462 Diphosphate